Organism: Pseudarthrobacter chlorophenolicus A6. Proteins placed by automatic annotation (unreviewed entries).

Other members. Genes: Achl_3558 (B8H6I8)

Pathway: UDP-alpha-D-xylose biosynthesis (nucleotide-sugar biosynthesis) in Pseudarthrobacter chlorophenolicus A6.
